Pathway: Integrated stress response (ISR) signaling pathway - Thermodesulfobium narugense
KEGG pathway tnr04156
Organism: Thermodesulfobium narugense (Prokaryotes > Bacteria > Thermodesulfobiota > Thermodesulfobium)
Derived from the reference map by orthology, which does not show that the pathway is active here.
Only part of this genome's gene assignments is listed here.
Class: Cellular Processes > Cell growth and death

Genes
  Thena_0780: Chaperone protein dnaK [K04043]
  Thena_0044: 60 kDa chaperonin [K04077; EC 5.6.1.7]
